Organism: Homo sapiens

Predicted complexes listed under this subunit:
1. [this subunit], NUDC [hu.MAP3]
2. COL5A2, [this subunit] [hu.MAP]
3. CDC25B, TFAP4, [this subunit] [hu.MAP2]
4. HIVEP1, CDC25B, HIVEP2, [this subunit] [hu.MAP2]

Subunit: FBXW11